Organism: Carica papaya
Source: MapMan bin assignment (PLAZA 5.0)

Subunit A (1):
Cpa.g.c34135

Subunit B (1):
Cpa.g.sc30.52

Subunit C (1):
Cpa.g.sc135.32

MapMan bin: Cell cycle organisation > DNA replication > maturation > ribonuclease H2 complex
Identifier: 13.2.4.1
Parent bin: Cell cycle organisation > DNA replication > maturation
Child terms with annotated genes: Cell cycle organisation > DNA replication > maturation > ribonuclease H2 complex > subunit A (1); Cell cycle organisation > DNA replication > maturation > ribonuclease H2 complex > subunit B (1); Cell cycle organisation > DNA replication > maturation > ribonuclease H2 complex > subunit C (1)
